2697499.4 (emmamglass/ProbioticsAndWomensHealth): Limonene and pinene degradation
Organism: Dietzia massiliensis
10 reactions and 27 genes.
The model file names no subsystems; reactions are grouped by the subsystem or pathway that their identifiers have in BiGG, VMH, KEGG or MetaCyc, so a group may be only a fragment of its pathway.
Gene identifiers with a prefix, such as dlu:A6035_11510, appear to be sequence matches in KEGG and can belong to other species.

reaction | equation | compartment | EC | gene rule | PMID
rxn04274_c: cis-2-Methyl-5-isopropylhexa-2,5-dienoyl-CoA hydro-lyase | cis-2-Methyl-5-isopropylhexa-2,5-dienoyl-CoA + H2O <-> 3-Hydroxy-2,6-dimethyl-5-methylene-heptanoyl-CoA | cytosol | 4.2.1.17 | dlu:A6035_11510 or dlu:A6035_03640 or dit:C3V38_09310 or dit:C3V38_00930 or dlu:A6035_04015 or dlu:A6035_04310 or sdx:C4B68_38775 or dit:C3V38_08855 or dit:C3V38_09375 or dit:C3V38_09955 or dit:C3V38_05975 | -
rxn04275_c: trans-2-Methyl-5-isopropylhexa-2,5-dienoyl-CoA hydro-lyase | trans-2-Methyl-5-isopropylhexa-2,5-dienoyl-CoA + H2O <-> 3-Hydroxy-2,6-dimethyl-5-methylene-heptanoyl-CoA | cytosol | 4.2.1.17 | dlu:A6035_11510 or dlu:A6035_03640 or dit:C3V38_09310 or dit:C3V38_00930 or dlu:A6035_04015 or dlu:A6035_04310 or sdx:C4B68_38775 or dit:C3V38_08855 or dit:C3V38_09375 or dit:C3V38_09955 or dit:C3V38_05975 | -
rxn16230_c: limonene,NADPH:oxygen oxidoreductase | (+)-Limonene + NADPH + O2 + H+ -> Limonene oxide + H2O + NADP | cytosol | 1.14.13.107 | src:M271_44285 or mthn:4412656_02907 or apra:G3A50_17825 or ntd:EGO55_04790 or mia:OCU_04550 or req:REQ_44050 or spha:D3Y57_19625 | -
rxn16222_c: (S)-limonene,NADH:oxygen oxidoreductase | Limonene + NADH + O2 + H+ -> (4S)-Limonene-1,2-epoxide + H2O + NAD | cytosol | 1.14.13.107 | src:M271_44285 or mthn:4412656_02907 or apra:G3A50_17825 or ntd:EGO55_04790 or mia:OCU_04550 or req:REQ_44050 or spha:D3Y57_19625 | -
rxn04264_c: Limonene 1,2-Monooxygenase | NADH + O2 + H+ + (+)-Limonene -> H2O + NAD + Limonene oxide | cytosol | 1.14.13.107 | src:M271_44285 or mthn:4412656_02907 or apra:G3A50_17825 or ntd:EGO55_04790 or mia:OCU_04550 or req:REQ_44050 or spha:D3Y57_19625 | -
rxn16226_c: (S)-limonene,NADPH:oxygen oxidoreductase | NADPH + O2 + H+ + Limonene -> H2O + NADP + (4S)-Limonene-1,2-epoxide | cytosol | 1.14.13.107 | src:M271_44285 or mthn:4412656_02907 or apra:G3A50_17825 or ntd:EGO55_04790 or mia:OCU_04550 or req:REQ_44050 or spha:D3Y57_19625 | -
rxn04234_c: Aldehyde:NAD+ oxidoreductase | Perillaldehyde + H2O + NAD <-> Perillic acid + NADH + 2 H+ | cytosol | 1.2.1.3 | dit:C3V38_04240 or sld:T261_0279 or lkm:EFP84_06865 | -
rxn16224_c: limonene-1,2-epoxide hydrolase | (1R,2R,4S)-1-methyl-4-(prop-1-en-2-yl)cyclohexane-1,2-diol -> H2O + (4S)-Limonene-1,2-epoxide | cytosol | 3.3.2.8 | dit:C3V38_09605 or roa:Pd630_LPD05648 or dlu:A6035_13385 | -
rxn04034_c: limonene-1,2-epoxide hydrolase | Limonene-1,2-diol -> Limonene oxide + H2O | cytosol | 3.3.2.8 | dit:C3V38_09605 or roa:Pd630_LPD05648 or dlu:A6035_13385 | -
rxn14136_c: 4-isopropenyl-7-methyloxepan-2-one lactonohydrolase | (4S,7R)-4-Isopropenyl-7-methyl-2-oxo-oxepanone + H2O -> (3S)-6-Hydroxy-3-isopropenyl-heptanoate + H+ | cytosol | 3.1.1.83 | dit:C3V38_01035 or lmoi:VV02_08280 or dlu:A6035_03335 | -

Genes: dlu:A6035_11510, dlu:A6035_03640, dit:C3V38_09310, dit:C3V38_00930, dlu:A6035_04015, dlu:A6035_04310, sdx:C4B68_38775, dit:C3V38_08855, dit:C3V38_09375, dit:C3V38_09955, dit:C3V38_05975, src:M271_44285, mthn:4412656_02907, apra:G3A50_17825, ntd:EGO55_04790, mia:OCU_04550, req:REQ_44050, spha:D3Y57_19625, dit:C3V38_04240, sld:T261_0279, lkm:EFP84_06865, dit:C3V38_09605, roa:Pd630_LPD05648, dlu:A6035_13385, dit:C3V38_01035, lmoi:VV02_08280, dlu:A6035_03335